Urea degradation in Ramlibacter henchirensis

Class: Nitrogen metabolism. Proteins placed by automatic annotation (unreviewed entries).

Sub-pathway: CO(2) and NH(3) from urea (urease route)
Step 1 of 1: urease (EC 3.5.1.5). Genes: ureA (EZ313_06965, A0A4Z0C3Y4), ureC (EZ313_06980, A0A4Z0C8G6), ureB (EZ313_06975, A0A4Z0C9F6)
  urea + 2 H2O + H(+) = hydrogencarbonate + 2 NH4(+) [RHEA:20557]
